Glutathione metabolism in Acaromyces ingoldii

Class: Sulfur metabolism. Proteins placed by automatic annotation (unreviewed entries).

Member: gamma-glutamyltransferase (EC 2.3.2.2); glutathione gamma-glutamate hydrolase (EC 3.4.19.13). Genes: FA10DRAFT_266135 (A0A316YTI3)
  an N-terminal (5-L-glutamyl)-[peptide] + an alpha-amino acid = 5-L-glutamyl amino acid + an N-terminal L-alpha-aminoacyl-[peptide] [RHEA:23904]
  glutathione + H2O = L-cysteinylglycine + L-glutamate [RHEA:28807]
  an S-substituted glutathione + H2O = an S-substituted L-cysteinylglycine + L-glutamate [RHEA:59468]
Member: glutathione gamma-glutamate hydrolase (EC 3.4.19.13); gamma-glutamyltransferase (EC 2.3.2.2). Genes: FA10DRAFT_266414 (A0A316YLC8)
  an S-substituted glutathione + H2O = an S-substituted L-cysteinylglycine + L-glutamate [RHEA:59468]
  an N-terminal (5-L-glutamyl)-[peptide] + an alpha-amino acid = 5-L-glutamyl amino acid + an N-terminal L-alpha-aminoacyl-[peptide] [RHEA:23904]
  glutathione + H2O = L-cysteinylglycine + L-glutamate [RHEA:28807]
